Integrated stress response (ISR) signaling pathway - Dolosigranulum savutiense
KEGG pathway dst04156
Organism: Dolosigranulum savutiense (Prokaryotes > Bacteria > Bacilli > Dolosigranulum)
Derived from the reference map by orthology, which does not show that the pathway is active here.
Only part of this genome's gene assignments is listed here.
Class: Cellular Processes > Cell growth and death

## Genes
* dnaK (VUQ06_00320): molecular chaperone DnaK [K04043]
* groL (VUQ06_08025): chaperonin GroEL [K04077; EC 5.6.1.7]
